Organism: Roseospirillum parvum. Proteins placed by automatic annotation (unreviewed entries).

Member: 3-deoxy-8-phosphooctulonate synthase (EC 2.5.1.55). Genes: kdsA (SAMN05421742_105232, A0A1G8B5Z0)
  D-arabinose 5-phosphate + phosphoenolpyruvate + H2O = 3-deoxy-alpha-D-manno-2-octulosonate-8-phosphate + phosphate [RHEA:14053]

Pathway: lipopolysaccharide biosynthesis (bacterial outer membrane biogenesis) in Roseospirillum parvum.
